pyrimidine salvage pathway

Organism: Sorghum bicolor
Source: SorghumBicolorCyc table of 20230103 (computationally predicted pathway/genome database)

Identifier: PWYQT-4445
Pathway class: Pyrimidine Nucleotide Biosynthesis
Linked pathways: 5-phospho-α-D-ribose 1-diphosphate -> PRPP biosynthesis; UMP -> UMP biosynthesis I

Summary (from the reference record of this pathway):
General background: Pyrimidine nucleotide are essential compounds required in a plethora of metabolic events that ensure normal growth, development and reproduction of plants [PMID 16669783]. As true for the nucleotides fabricated in the superpathway of purine nucleotides de novo biosynthesis I pyrimidines are produced in a energy consuming biosynthetic pathway (see UMP biosynthesis), hence plants have developed ways to recycle nucleosides and components in metabolic low-cost pathways such as in the pyrimidine salvage pathway (this pathway). It appears that a tight correlation exists in plants which connects pyrimidine de novo biosynthesis and salvage pathway in a coordinately regulated manner [PMID 15820655]. When cells are at rest the demand for nucleotides can be generally satisfied by reusing preformed nucleosides and bases through the corresponding salvage pathways. It has also been reported that in time of high requisition such as germination, pollen tube growth, flowering, and seed set the salvage pathway appears to be the preferred source for nucleotide production during the first few hours which only later on switches over to the de novo biosynthesis of pyrimidine nucleotides [PMID 14977572]. About the pathway: Uridine 5'-monophosphate (UMP) is the end product of the de novo biosynthesis. UMP can be recycled via two compounds involved in pyrimidine metabolism, i.e. the base uracil and the nucleoside uridine. Uracil is the only base that can be directly reused whereas pyrimidine nucleosides such as uridine and cytidine are restored to their corresponding nucleotides UMP and CMP, respectively [PMID 5075284]. The only enzyme that has been functionally characterized in the Arabidopsis pathway is the bi-functional uridine kinase/ uracil phosphoribosyltransferase (AtUK/UPRT1). The uridine kinase activity was found in the N-terminal region of the gene whereas the uracil phosphoribosyltransferase activity was located in the C-terminal region. The molecular function of UK, i.e. catalyzing the formation of uridine 5'-monophosphate (UMP) from uridine and adenine 5'-triphosphate (ATP) and UPRT, i.e. catalyzing the formation of UMP from uracil and phosphoribosyl-α-1-pyrophosphate (PRPP), respectively was confirmed in mutants and double mutants of E. coli [PMID 17143579]. It has been shown that certain enzymes involved in salvage pathways e.g. uracil phosphoribosyltransferase (UPRT) exist in small gene families in plants with the isoforms being differentially expressed either in the cytosol or plastids [PMID 15806101] [PMID 14593172]. The two other enzymes of the Arabidopsis pyrimidine salvage pathway, i.e. the pyrimidin specific 5'-nucleotidase (EC 3.1.3.5) and the uridine nucleosidase (EC 3.2.2.3) have not yet been cloned and remain to be characterized.

Reactions in order:
1. uridine + H2O => D-ribofuranose + uracil (EC 3.2.2.3; URIDINE-NUCLEOSIDASE-RXN)
   enzyme: uridine nucleosidase, encoded by Sobic.007G169700
   follows step 3
2. 5-phospho-α-D-ribose 1-diphosphate + uracil => diphosphate + UMP (EC 2.4.2.9; URACIL-PRIBOSYLTRANS-RXN)
   enzyme: uracil phosphoribosyltransferase, encoded by Sobic.009G160500, Sobic.008G190400, Sobic.004G000100, Sobic.007G194700, Sobic.007G218600, Sobic.002G257200
3. UMP + H2O => uridine + phosphate (EC 3.1.3.5; RXNQT-4150)
   enzyme: 5'-nucleotidase, encoded by Sobic.002G072300, Sobic.002G206800, Sobic.001G153300, Sobic.001G073500, Sobic.001G125000, Sobic.003G274200, Sobic.003G113200, Sobic.003G061200
   follows step 4
4. uridine + GTP => H+ + UMP + GDP (EC 2.7.1.48; URKI-RXN)
   no enzyme is linked to this step in the database

Genes (15): Sobic.007G169700, Sobic.009G160500, Sobic.008G190400, Sobic.004G000100, Sobic.007G194700, Sobic.007G218600, Sobic.002G257200, Sobic.002G072300, Sobic.002G206800, Sobic.001G153300, Sobic.001G073500, Sobic.001G125000, Sobic.003G274200, Sobic.003G113200, Sobic.003G061200
